KDO(2)-lipid A biosynthesis in Anaeromyxobacter diazotrophicus

Class: Glycolipid biosynthesis. Proteins placed by automatic annotation (unreviewed entries).

Other members. Genes: acpP (AMYX_09100, A0A7I9VJ04)
